A KEGG organism pathway
Organism: Pseudoalteromonas piscicida (Prokaryotes > Bacteria > other Gammaproteobacteria > Pseudoalteromonas)
Derived from the reference map by orthology, which does not show that the pathway is active here.

[Reaction sequence 1]
1. Pyruvate + Thiamin diphosphate => 2-(alpha-Hydroxyethyl)thiamine diphosphate. Pyruvate + Thiamin diphosphate <=> 2-(alpha-Hydroxyethyl)thiamine diphosphate + CO2 (R00014, EC 1.2.4.1). Catalysed by pyruvate dehydrogenase E1 component: aceE (B1L02_13585).
2. 2-(alpha-Hydroxyethyl)thiamine diphosphate + Enzyme N6-(lipoyl)lysine <=> [Dihydrolipoyllysine-residue acetyltransferase] S-acetyldihydrolipoyllysine + Thiamin diphosphate (R03270, EC 1.2.4.1). Catalysed by pyruvate dehydrogenase E1 component: aceE.
3. [Dihydrolipoyllysine-residue acetyltransferase] S-acetyldihydrolipoyllysine <=> Acetyl-CoA + Enzyme N6-(dihydrolipoyl)lysine. Acetyl-CoA + Enzyme N6-(dihydrolipoyl)lysine <=> CoA + [Dihydrolipoyllysine-residue acetyltransferase] S-acetyldihydrolipoyllysine (R02569, EC 2.3.1.12). Catalysed by pyruvate dehydrogenase E2 component (dihydrolipoyllysine-residue acetyltransferase): aceF (B1L02_13580).
  Alternative to steps 1-3: Pyruvate => Acetyl-CoA. Pyruvate + CoA + NAD+ <=> Acetyl-CoA + CO2 + NADH + H+ (R00209, EC 1.2.1.104). Catalysed by pyruvate dehydrogenase E1 component: aceE; dihydrolipoyl dehydrogenase: lpdA (B1L02_13575), B1L02_21230; pyruvate dehydrogenase E2 component (dihydrolipoyllysine-residue acetyltransferase): aceF.
4. Enzyme N6-(dihydrolipoyl)lysine <=> Enzyme N6-(lipoyl)lysine. Enzyme N6-(dihydrolipoyl)lysine + NAD+ <=> Enzyme N6-(lipoyl)lysine + NADH + H+ (R07618, EC 1.8.1.4). Catalysed by dihydrolipoyl dehydrogenase: lpdA, B1L02_21230.

[Reaction sequence 2]
1. Acetyl-CoA <=> Acetyl phosphate. Acetyl-CoA + Orthophosphate <=> CoA + Acetyl phosphate (R00230, EC 2.3.1.8). Catalysed by phosphate acetyltransferase: B1L02_06520.
2. Acetyl phosphate <=> Acetate. ATP + Acetate <=> ADP + Acetyl phosphate (R00315, EC 2.7.2.1). Catalysed by acetate kinase: B1L02_06525.

[Further reactions]
  (S)-Malate <=> Pyruvate + CO2. (S)-Malate + NADP+ <=> Pyruvate + CO2 + NADPH + H+ (R00216, EC 1.1.1.40). Catalysed by malate dehydrogenase (oxaloacetate-decarboxylating)(NADP+): B1L02_15610.
  Oxaloacetate <=> (S)-Malate. (S)-Malate + NAD+ <=> Oxaloacetate + NADH + H+ (R00342, EC 1.1.1.37). Catalysed by malate dehydrogenase: B1L02_03235.
  Pyruvate <=> Phosphoenolpyruvate. ATP + Pyruvate + H2O <=> AMP + Phosphoenolpyruvate + Orthophosphate (R00199, EC 2.7.9.2). Catalysed by pyruvate, water dikinase: B1L02_20740.
  Phosphoenolpyruvate => Pyruvate. ATP + Pyruvate <=> ADP + Phosphoenolpyruvate (R00200, EC 2.7.1.40). Catalysed by pyruvate kinase: pyk (B1L02_07890).
  Acetate <=> Acetyl adenylate. ATP + Acetate <=> Diphosphate + Acetyl adenylate (R00316, EC 6.2.1.1). Catalysed by acetyl-CoA synthetase: acs (B1L02_14035).
  Acetyl adenylate <=> Acetyl-CoA. Acetyl adenylate + CoA <=> AMP + Acetyl-CoA (R00236, EC 6.2.1.1). Catalysed by acetyl-CoA synthetase: acs.
  Acetyl-CoA => Acetoacetyl-CoA. 2 Acetyl-CoA <=> CoA + Acetoacetyl-CoA (R00238, EC 2.3.1.9). Catalysed by acetyl-CoA C-acetyltransferase: B1L02_09220.
  Acetyl-CoA => (S)-Malate. (S)-Malate + CoA <=> Acetyl-CoA + H2O + Glyoxylate (R00472, EC 2.3.3.9). Catalysed by malate synthase: B1L02_20820.
  (S)-Malate <=> Pyruvate. (S)-Malate + NAD+ <=> Pyruvate + CO2 + NADH + H+ (R00214, EC 1.1.1.38). Catalysed by malate dehydrogenase (oxaloacetate-decarboxylating): B1L02_08440.
  Acetyl-CoA => Malonyl-CoA. ATP + Acetyl-CoA + HCO3- <=> ADP + Orthophosphate + Malonyl-CoA (R00742, EC 6.4.1.2). Catalysed by acetyl-CoA carboxylase, biotin carboxylase subunit: accC (B1L02_15210); acetyl-CoA carboxylase carboxyl transferase subunit alpha: B1L02_05570; acetyl-CoA carboxylase carboxyl transferase subunit beta: B1L02_11345; acetyl-CoA carboxylase biotin carboxyl carrier protein: accB (B1L02_15205).
  Acetyl-CoA => alpha-Isopropylmalate. alpha-Isopropylmalate + CoA <=> Acetyl-CoA + 3-Methyl-2-oxobutanoic acid + H2O (R01213, EC 2.3.3.13). Catalysed by 2-isopropylmalate synthase: B1L02_00620.
  (R)-Lactate <=> Pyruvate. (R)-Lactate + NAD+ <=> Pyruvate + NADH + H+ (R00704, EC 1.1.1.28). Catalysed by D-lactate dehydrogenase: B1L02_06480.
  Oxaloacetate <=> Phosphoenolpyruvate. ATP + Oxaloacetate <=> ADP + Phosphoenolpyruvate + CO2 (R00341, EC 4.1.1.49). Catalysed by phosphoenolpyruvate carboxykinase (ATP): B1L02_01835.
  Phosphoenolpyruvate => Pyruvate. Nucleoside triphosphate + Pyruvate <=> NDP + Phosphoenolpyruvate (R02320, EC 2.7.1.40). Catalysed by pyruvate kinase: pyk.
  Oxaloacetate => Pyruvate. Oxaloacetate + 2 Sodium cation <=> Pyruvate + CO2 + 2 Sodium cation (R12212, EC 7.2.4.2). Catalysed by oxaloacetate decarboxylase (Na+ extruding) subunit gamma: B1L02_04025; carboxybiotin decarboxylase: B1L02_04035.
  (S)-Malate <=> Fumarate. (S)-Malate <=> Fumarate + H2O (R01082, EC 4.2.1.2). Catalysed by fumarate hydratase, class I: B1L02_10600; fumarate hydratase, class II: aspA (B1L02_00200).
  Ethanol <=> Acetaldehyde. Ethanol + NAD+ <=> Acetaldehyde + NADH + H+ (R00754, EC 1.1.1.1). Catalysed by S-(hydroxymethyl)glutathione dehydrogenase / alcohol dehydrogenase: B1L02_06770, B1L02_11020; alcohol dehydrogenase, propanol-preferring: B1L02_22065.
  (R)-S-Lactoylglutathione => (R)-Lactate. (R)-S-Lactoylglutathione + H2O <=> Glutathione + (R)-Lactate (R01736, EC 3.1.2.6). Catalysed by hydroxyacylglutathione hydrolase: gloB (B1L02_04695), B1L02_07865.
  (R)-S-Lactoylglutathione <=> Methylglyoxal. (R)-S-Lactoylglutathione <=> Glutathione + Methylglyoxal (R02530, EC 4.4.1.5). Catalysed by lactoylglutathione lyase: B1L02_09745, B1L02_14385.

[Other genes on the map]
  B1L02_04460: glyoxylate/hydroxypyruvate reductase
  B1L02_17385: isomerase/hydrolase [K29029; EC 5.3.2.2]

Name of this pathway: Pyruvate metabolism - Pseudoalteromonas piscicida
KEGG pathway ppis00620
Class: Metabolism > Carbohydrate metabolism

[Modules complete in this genome]
  Phosphate acetyltransferase-acetate kinase pathway, acetyl-CoA => acetate (M00579)
  Pyruvate oxidation, pyruvate => acetyl-CoA (M00307)
